Pathway: Lysine biosynthesis - Vibrio sp. EJY3
KEGG pathway vej00300
Organism: Vibrio sp. EJY3 (Prokaryotes > Bacteria > other Gammaproteobacteria > Vibrio)
Derived from the reference map by orthology, which does not show that the pathway is active here.
Class: Metabolism > Amino acid metabolism

Lysine biosynthesis, succinyl-DAP pathway, aspartate => lysine (module M00016, complete in this genome)
Step 1: L-Aspartate => 4-Phospho-L-aspartate. ATP + L-Aspartate <=> ADP + 4-Phospho-L-aspartate (R00480, EC 2.7.2.4). Catalysed by aspartate kinase: VEJY3_07975, VEJY3_13145, VEJY3_13915; bifunctional aspartokinase / homoserine dehydrogenase 1: thrA (VEJY3_02230); bifunctional aspartokinase / homoserine dehydrogenase 2: metL (VEJY3_14130).
Step 2: 4-Phospho-L-aspartate => L-Aspartate 4-semialdehyde. L-Aspartate 4-semialdehyde + Orthophosphate + NADP+ <=> 4-Phospho-L-aspartate + NADPH + H+ (R02291, EC 1.2.1.11). Catalysed by aspartate-semialdehyde dehydrogenase: VEJY3_11020, VEJY3_11290.
Step 3: L-Aspartate 4-semialdehyde => (2S,4S)-4-Hydroxy-2,3,4,5-tetrahydrodipicolinate. L-Aspartate 4-semialdehyde + Pyruvate <=> (2S,4S)-4-Hydroxy-2,3,4,5-tetrahydrodipicolinate + H2O (R10147, EC 4.3.3.7). Catalysed by 4-hydroxy-tetrahydrodipicolinate synthase: VEJY3_11695, VEJY3_22211.
Step 4: (2S,4S)-4-Hydroxy-2,3,4,5-tetrahydrodipicolinate => 2,3,4,5-Tetrahydrodipicolinate. 2,3,4,5-Tetrahydrodipicolinate + NAD+ + H2O <=> (2S,4S)-4-Hydroxy-2,3,4,5-tetrahydrodipicolinate + NADH + H+ (R04198, EC 1.17.1.8). Catalysed by 4-hydroxy-tetrahydrodipicolinate reductase: VEJY3_02125. Alternatively: 2,3,4,5-Tetrahydrodipicolinate + NADP+ + H2O <=> (2S,4S)-4-Hydroxy-2,3,4,5-tetrahydrodipicolinate + NADPH + H+ (R04199, EC 1.17.1.8). Catalysed by 4-hydroxy-tetrahydrodipicolinate reductase: VEJY3_02125.
Step 5: 2,3,4,5-Tetrahydrodipicolinate => N-Succinyl-2-L-amino-6-oxoheptanedioate. Succinyl-CoA + 2,3,4,5-Tetrahydrodipicolinate + H2O <=> CoA + N-Succinyl-2-L-amino-6-oxoheptanedioate (R04365, EC 2.3.1.117). Catalysed by 2,3,4,5-tetrahydropyridine-2,6-dicarboxylate N-succinyltransferase: VEJY3_12375.
Step 6: N-Succinyl-2-L-amino-6-oxoheptanedioate <=> N-Succinyl-LL-2,6-diaminoheptanedioate. N-Succinyl-LL-2,6-diaminoheptanedioate + 2-Oxoglutarate <=> N-Succinyl-2-L-amino-6-oxoheptanedioate + L-Glutamate (R04475, EC 2.6.1.17). Catalysed by acetylornithine/N-succinyldiaminopimelate aminotransferase: argD (VEJY3_14285).
Step 7: N-Succinyl-LL-2,6-diaminoheptanedioate => LL-2,6-Diaminoheptanedioate. N-Succinyl-LL-2,6-diaminoheptanedioate + H2O <=> Succinate + LL-2,6-Diaminoheptanedioate (R02734, EC 3.5.1.18). Catalysed by succinyl-diaminopimelate desuccinylase: VEJY3_11675.
Step 8: LL-2,6-Diaminoheptanedioate <=> meso-2,6-Diaminoheptanedioate (R02735, EC 5.1.1.7). Catalysed by diaminopimelate epimerase: dapF (VEJY3_15050).
Step 9: meso-2,6-Diaminoheptanedioate => L-Lysine. meso-2,6-Diaminoheptanedioate <=> L-Lysine + CO2 (R00451, EC 4.1.1.20). Catalysed by diaminopimelate decarboxylase: VEJY3_15055.

Further reactions
  meso-2,6-Diaminoheptanedioate => UDP-N-acetylmuramoyl-L-alanyl-gamma-D-glutamyl-meso-2,6-diaminopimelate. ATP + UDP-N-acetylmuramoyl-L-alanyl-D-glutamate + meso-2,6-Diaminoheptanedioate <=> ADP + Orthophosphate + UDP-N-acetylmuramoyl-L-alanyl-gamma-D-glutamyl-meso-2,6-diaminopimelate (R02788, EC 6.3.2.13). Catalysed by UDP-N-acetylmuramoyl-L-alanyl-D-glutamate--2,6-diaminopimelate ligase: murE (VEJY3_02055).
  UDP-N-acetylmuramoyl-L-alanyl-gamma-D-glutamyl-meso-2,6-diaminopimelate => UDP-N-acetylmuramoyl-L-alanyl-D-glutamyl-6-carboxy-L-lysyl-D-alanyl-D-alanine. ATP + UDP-N-acetylmuramoyl-L-alanyl-gamma-D-glutamyl-meso-2,6-diaminopimelate + D-Alanyl-D-alanine <=> ADP + Orthophosphate + UDP-N-acetylmuramoyl-L-alanyl-D-glutamyl-6-carboxy-L-lysyl-D-alanyl-D-alanine (R04617, EC 6.3.2.10). Catalysed by UDP-N-acetylmuramoyl-tripeptide--D-alanyl-D-alanine ligase: VEJY3_02060.
  L-Homoserine <=> L-Aspartate 4-semialdehyde. L-Homoserine + NAD+ <=> L-Aspartate 4-semialdehyde + NADH + H+ (R01773, EC 1.1.1.3). Catalysed by bifunctional aspartokinase / homoserine dehydrogenase 1: thrA; bifunctional aspartokinase / homoserine dehydrogenase 2: metL.
  L-Homoserine <=> L-Aspartate 4-semialdehyde. L-Homoserine + NADP+ <=> L-Aspartate 4-semialdehyde + NADPH + H+ (R01775, EC 1.1.1.3). Catalysed by bifunctional aspartokinase / homoserine dehydrogenase 1: thrA; bifunctional aspartokinase / homoserine dehydrogenase 2: metL.

Modules complete in this genome
  Lysine biosynthesis, succinyl-DAP pathway, aspartate => lysine (M00016)
